# Sphingolipid metabolism - Raineyella fluvialis
KEGG pathway rain00600
Organism: Raineyella fluvialis (Prokaryotes > Bacteria > Actinomycetota > Raineyella)
Derived from the reference map by orthology, which does not show that the pathway is active here.
Class: Metabolism > Lipid metabolism

## Reactions
* Digalactosylceramide => Galactosylceramide. Digalactosylceramide + H2O <=> Galactosylceramide + D-Galactose (R04019, EC 3.2.1.22). Catalysed by alpha-galactosidase: Rai3103_13935.
* alpha-D-Galactosyl-(1->4)-beta-D-galactosyl-(1->4)-beta-D-glucosyl-(1<->1)-ceramide => Lactosylceramide. alpha-D-Galactosyl-(1->4)-beta-D-galactosyl-(1->4)-beta-D-glucosyl-(1<->1)-ceramide + H2O <=> D-Galactose + Lactosylceramide (R03618, EC 3.2.1.22). Catalysed by alpha-galactosidase: Rai3103_13935.
